Coenzyme A biosynthesis in Veillonella rodentium

Class: Cofactor biosynthesis. Proteins placed by automatic annotation (unreviewed entries).

Sub-pathway: CoA from (R)-pantothenate
Step 1 of 5: pantothenate kinase (EC 2.7.1.33). Genes: coaX (SAMEA44547418_00527, A0A239YNC7)
  (R)-pantothenate + ATP = (R)-4'-phosphopantothenate + ADP + H(+) [RHEA:16373]
Step 3 of 5: phosphopantothenoylcysteine decarboxylase (EC 4.1.1.36); phosphopantothenate--cysteine ligase (CTP) (EC 6.3.2.5). Genes: coaBC (SAMEA44547418_00858, A0A239YXS7)
  N-[(R)-4-phosphopantothenoyl]-L-cysteine + H(+) = (R)-4'-phosphopantetheine + CO2 [RHEA:16793]
  (R)-4'-phosphopantothenate + L-cysteine + CTP = N-[(R)-4-phosphopantothenoyl]-L-cysteine + CMP + diphosphate + H(+) [RHEA:19397]
Step 4 of 5: pantetheine-phosphate adenylyltransferase (EC 2.7.7.3). Genes: coaD (SAMEA44547418_00851, A0A239YYA1)
  (R)-4'-phosphopantetheine + ATP + H(+) = 3'-dephospho-CoA + diphosphate [RHEA:19801]
Step 5 of 5: dephospho-CoA kinase (EC 2.7.1.24). Genes: coaE (SAMEA44547418_00789, A0A239YW57)
  3'-dephospho-CoA + ATP = ADP + CoA + H(+) [RHEA:18245]
